# Phytohormone action > auxin > transport > auxin efflux transporter (ABCB19)

Organism: Trochodendron aralioides
Source: MapMan bin assignment (PLAZA 5.0)

Genes assigned to this bin (1):
- TAR622G0587

Identifier: 11.2.4.3
Parent bin: Phytohormone action > auxin > transport
